Adenine and Adenosine Salvage II (PW548954)

Organism: Helicobacter cinaedi CCUG 18818 = ATCC BAA-847
Category: Metabolic
Propagated by homology from PW002071

Summary
The salvage of adenine begins with adenine being transporter into the cytosol through a adeP hydrogen symporter. Once in the cytosol adenine is degraded by reacting with a ribose-1-phosphate through an adenosine phosphorylase resulting in the release of a phosphate and adenosine. Adenosine is then deaminated by reacting with water, a hydrogen ion and an adenosine deaminase resulting in the release of an ammonium and a inosine . Inosine can then be phosphorylated through an ATP driven inosine kinase resulting in the release of an ADP, a hydrogen ion and a IMP

Proteins
Arabinose 5-phosphate isomerase

Genes in the diagram
dapD, HCBAA847_2120, HCBAA847_2336, flgL

Compounds and other labels in the diagram
Adenine; Adenosine; Adenosine diphosphate; Adenosine triphosphate; Ammonium; Aspartate; Hydrogen Ion; Inosine; Inosinic acid; Phosphate; Protein; Ribose 1-phosphate; Water